N(7)-methylguanine-tRNA biosynthesis in Ephemerocybe angulata

Class: tRNA modification. Proteins placed by automatic annotation (unreviewed entries).

Member: tRNA (guanine(46)-N(7))-methyltransferase (EC 2.1.1.33). Genes: TRM8 (D9611_001732, A0A8H5CHI3), TRM8 (DFP72DRAFT_1101281, A0A8H6I381)
  guanosine(46) in tRNA + S-adenosyl-L-methionine = N(7)-methylguanosine(46) in tRNA + S-adenosyl-L-homocysteine [RHEA:42708]
Other members. Genes: D9611_006318 (A0A8H5C8U0), DFP72DRAFT_803451 (A0A8H6IC04)
